# Vitamin B6 metabolism - Mucilaginibacter aureus
KEGG pathway maue00750
Organism: Mucilaginibacter aureus (Prokaryotes > Bacteria > Bacteroidota > Mucilaginibacter)
Genes are placed on KEGG's reference pathway by orthology. The organism may not use every step.
Only part of this genome's gene assignments is listed here.
Class: Metabolism > Metabolism of cofactors and vitamins

Reactions:
- 2-Oxo-3-hydroxy-4-phosphobutanoate <=> O-Phospho-4-hydroxy-L-threonine. O-Phospho-4-hydroxy-L-threonine + 2-Oxoglutarate <=> 2-Oxo-3-hydroxy-4-phosphobutanoate + L-Glutamate (R05085, EC 2.6.1.52). Catalysed by phosphoserine aminotransferase: serC (ACFGVR_19050).
- Pyridoxine phosphate => Pyridoxal phosphate. Pyridoxine phosphate + Oxygen <=> Hydrogen peroxide + Pyridoxal phosphate (R00278, EC 1.4.3.5). Catalysed by pyridoxamine 5'-phosphate oxidase: pdxH (ACFGVR_17865).
- Pyridoxine <=> Pyridoxal. Pyridoxine + Oxygen <=> Pyridoxal + Hydrogen peroxide (R01711, EC 1.4.3.5). Catalysed by pyridoxamine 5'-phosphate oxidase: pdxH.
- Pyridoxamine phosphate => Pyridoxal phosphate. Pyridoxamine phosphate + H2O + Oxygen <=> Pyridoxal phosphate + Ammonia + Hydrogen peroxide (R00277, EC 1.4.3.5). Catalysed by pyridoxamine 5'-phosphate oxidase: pdxH.
- Pyridoxamine <=> Pyridoxal. Pyridoxamine + H2O + Oxygen <=> Pyridoxal + Ammonia + Hydrogen peroxide (R01710, EC 1.4.3.5). Catalysed by pyridoxamine 5'-phosphate oxidase: pdxH.
